Organism: Calamus simplicifolius
Source: MapMan bin assignment (PLAZA 5.0)

Genes assigned to this bin (5):
CALSI_Maker00048559, CALSI_Maker00034541, CALSI_Maker00041997, CALSI_Maker00038088, CALSI_Maker00045424

MapMan bin: Cell cycle organisation > cell cycle control > regulation > MuvB/DREAM regulatory complexes > E2F-DP dimer > component E2F
Identifier: 13.1.2.1.4.1
Parent bin: Cell cycle organisation > cell cycle control > regulation > MuvB/DREAM regulatory complexes > E2F-DP dimer
